A KEGG organism pathway
Organism: Nitratireductor mangrovi (Prokaryotes > Bacteria > Alphaproteobacteria > Nitratireductor)
The steps and any description are KEGG's general ones. This genome's genes are matched to them by orthology.

[Reaction sequence 1 (genes listed for only part of it)]
(1) D-Glyceraldehyde 3-phosphate + Pyruvate <=> 1-Deoxy-D-xylulose 5-phosphate. Pyruvate + D-Glyceraldehyde 3-phosphate <=> 1-Deoxy-D-xylulose 5-phosphate + CO2 (R05636, EC 2.2.1.7). Catalysed by 1-deoxy-D-xylulose-5-phosphate synthase: dxs (FQ775_08935).
(2) 1-Deoxy-D-xylulose 5-phosphate => 2-C-Methyl-D-erythritol 4-phosphate. Reaction R05688. No gene is listed for this step.
(3) 2-C-Methyl-D-erythritol 4-phosphate => 4-(Cytidine 5'-diphospho)-2-C-methyl-D-erythritol. 2-C-Methyl-D-erythritol 4-phosphate + CTP <=> 4-(Cytidine 5'-diphospho)-2-C-methyl-D-erythritol + Diphosphate (R05633, EC 2.7.7.60). Catalysed by 2-C-methyl-D-erythritol 4-phosphate cytidylyltransferase / 2-C-methyl-D-erythritol 2,4-cyclodiphosphate synthase: FQ775_19810.
(4) 4-(Cytidine 5'-diphospho)-2-C-methyl-D-erythritol => 2-Phospho-4-(cytidine 5'-diphospho)-2-C-methyl-D-erythritol. 4-(Cytidine 5'-diphospho)-2-C-methyl-D-erythritol + ATP <=> 2-Phospho-4-(cytidine 5'-diphospho)-2-C-methyl-D-erythritol + ADP (R05634, EC 2.7.1.148). Catalysed by 4-diphosphocytidyl-2-C-methyl-D-erythritol kinase: FQ775_08740.
(5) 2-Phospho-4-(cytidine 5'-diphospho)-2-C-methyl-D-erythritol => 2-C-Methyl-D-erythritol 2,4-cyclodiphosphate. 2-Phospho-4-(cytidine 5'-diphospho)-2-C-methyl-D-erythritol <=> 2-C-Methyl-D-erythritol 2,4-cyclodiphosphate + CMP (R05637, EC 4.6.1.12). Catalysed by 2-C-methyl-D-erythritol 4-phosphate cytidylyltransferase / 2-C-methyl-D-erythritol 2,4-cyclodiphosphate synthase: FQ775_19810.
(6) 2-C-Methyl-D-erythritol 2,4-cyclodiphosphate => 1-Hydroxy-2-methyl-2-butenyl 4-diphosphate. 2-C-Methyl-D-erythritol 2,4-cyclodiphosphate + 2 Reduced ferredoxin <=> 1-Hydroxy-2-methyl-2-butenyl 4-diphosphate + H2O + 2 Oxidized ferredoxin (R08689, EC 1.17.7.1). Catalysed by (E)-4-hydroxy-3-methylbut-2-enyl-diphosphate synthase: ispG (FQ775_06495). Alternatively: 1-Hydroxy-2-methyl-2-butenyl 4-diphosphate + H2O + Oxidized flavodoxin <=> 2-C-Methyl-D-erythritol 2,4-cyclodiphosphate + Reduced flavodoxin (R10859, EC 1.17.7.3). Catalysed by (E)-4-hydroxy-3-methylbut-2-enyl-diphosphate synthase: ispG.
(7) 1-Hydroxy-2-methyl-2-butenyl 4-diphosphate => Isopentenyl diphosphate. 1-Hydroxy-2-methyl-2-butenyl 4-diphosphate + 2 Reduced ferredoxin + 2 H+ <=> Isopentenyl diphosphate + 2 Oxidized ferredoxin + H2O (R05884, EC 1.17.7.4). Catalysed by 4-hydroxy-3-methylbut-2-en-1-yl diphosphate reductase: ispH (FQ775_09025).
(8) Isopentenyl diphosphate <=> Dimethylallyl diphosphate. Reaction R01123. No gene is listed for this step.

[Reaction sequence 2 (genes listed for only part of it)]
(1) Dimethylallyl diphosphate + Isopentenyl diphosphate => Geranyl diphosphate. Dimethylallyl diphosphate + Isopentenyl diphosphate <=> Diphosphate + Geranyl diphosphate (R01658, EC 2.5.1.1). Catalysed by farnesyl diphosphate synthase: FQ775_06480.
(2) Geranyl diphosphate + Isopentenyl diphosphate => trans,trans-Farnesyl diphosphate. Geranyl diphosphate + Isopentenyl diphosphate <=> Diphosphate + trans,trans-Farnesyl diphosphate (R02003, EC 2.5.1.10). Catalysed by farnesyl diphosphate synthase: FQ775_06480.
(3) trans,trans-Farnesyl diphosphate + Isopentenyl diphosphate => Geranylgeranyl diphosphate. Reaction R02061. No gene is listed for this step.

[Further reactions]
  Acetyl-CoA <=> Acetoacetyl-CoA. 2 Acetyl-CoA <=> CoA + Acetoacetyl-CoA (R00238, EC 2.3.1.16, 2.3.1.9). Catalysed by acetyl-CoA C-acetyltransferase: FQ775_05315, FQ775_06445, FQ775_07735, FQ775_12145, FQ775_21480, FQ775_01260.
  trans-Anhydromevalonate 5-phosphate => Isopentenyl phosphate. trans-Anhydromevalonate 5-phosphate <=> Isopentenyl phosphate + CO2 (R12895, EC 4.1.1.126). Catalysed by flavin prenyltransferase: FQ775_05405.
  1-Hydroxy-2-methyl-2-butenyl 4-diphosphate => Dimethylallyl diphosphate. Dimethylallyl diphosphate + 2 Oxidized ferredoxin + H2O <=> 1-Hydroxy-2-methyl-2-butenyl 4-diphosphate + 2 Reduced ferredoxin + 2 H+ (R08210, EC 1.17.7.4). Catalysed by 4-hydroxy-3-methylbut-2-en-1-yl diphosphate reductase: ispH.
  trans,trans-Farnesyl diphosphate => di-trans,poly-cis-Undecaprenyl diphosphate. trans,trans-Farnesyl diphosphate + 8 Isopentenyl diphosphate <=> di-trans,poly-cis-Undecaprenyl diphosphate + 8 Diphosphate (R06447, EC 2.5.1.31). Catalysed by undecaprenyl diphosphate synthase: FQ775_20015.
  trans,trans-Farnesyl diphosphate => all-trans-Octaprenyl diphosphate. trans,trans-Farnesyl diphosphate + 5 Isopentenyl diphosphate <=> all-trans-Octaprenyl diphosphate + 5 Diphosphate (R09248, EC 2.5.1.90). Catalysed by octaprenyl-diphosphate synthase: FQ775_08765.

Name of this pathway: Terpenoid backbone biosynthesis - Nitratireductor mangrovi
KEGG pathway niy00900
Class: Metabolism > Metabolism of terpenoids and polyketides
